Organism: Daucus carota
Source: MapMan bin assignment (PLAZA 5.0)

Genes assigned to this bin (3):
- DCAR_026965
- DCAR_026968
- DCAR_002529

MapMan bin: Amino acid metabolism > degradation > branched-chain amino acid > branched-chain alpha-keto acid dehydrogenase complex > dihydrolipoamide dehydrogenase component E3
Identifier: 4.2.7.2.3
Parent bin: Amino acid metabolism > degradation > branched-chain amino acid > branched-chain alpha-keto acid dehydrogenase complex
